2803918.3 (emmamglass/ProbioticsAndWomensHealth): Primary bile acid biosynthesis
Organism: Marinobacter mangrovi
6 reactions and 2 genes.
The model file names no subsystems; reactions are grouped by the subsystem or pathway that their identifiers have in BiGG, VMH, KEGG or MetaCyc, so a group may be only a fragment of its pathway.
The model names genes by KEGG entries, such as mey:TM49_20510. These are probably homologs, not this organism's own genes.

- Glycochenodeoxycholate + H2O ⇌ Chenodiol + Glycine in the cytosol. Glycochenodeoxycholate amidohydrolase (EC 3.5.1.24), encoded by mey:TM49_20510.
- Glycocholate + H2O ⇌ Cholate + Glycine in the cytosol. Glycocholate amidohydrolase (EC 3.5.1.24), encoded by mey:TM49_20510.
- Taurocholate + H2O ⇌ Taurine + Cholate in the cytosol. Taurocholate amidohydrolase (EC 3.5.1.24), encoded by mey:TM49_20510.
- Taurochenodeoxycholate + H2O ⇌ Taurine + Chenodiol in the cytosol. chenodeoxycholoyltaurine amidohydrolase (EC 3.5.1.24, 3.5.1.74), encoded by mey:TM49_20510.
- (25R)-3alpha,7alpha-Dihydroxy-5beta-cholestanoyl-CoA ⇌ (25S)-3alpha,7alpha-Dihydroxy-5beta-cholestanoyl-CoA in the cytosol. 3alpha,7alpha-dihydroxy-5beta-cholestanoyl-CoA 25-epimerase (EC 5.1.99.4), encoded by msr:AU15_15045.
- (25R)-3alpha,7alpha,12alpha-Trihydroxy-5beta-cholestan-26-oyl-CoA ⇌ (25S)-3alpha,7alpha,12alpha-Trihydroxy-5beta-cholestan-26-oyl-CoA in the cytosol. 3alpha,7alpha,12alpha-trihydroxy-5beta-cholestan-26-oyl-CoA25-epimerase (EC 5.1.99.4), encoded by msr:AU15_15045.

Genes: mey:TM49_20510, msr:AU15_15045